Organism: Phytohabitans suffuscus. Proteins placed by automatic annotation (unreviewed entries).

Sub-pathway: glycine from L-serine
Step 1 of 1: glycine hydroxymethyltransferase (EC 2.1.2.1). Genes: glyA_1 (Psuf_019700, A0A6F8YF12), glyA_2 (Psuf_047900, A0A6F8YN19)
  (6R)-5,10-methylene-5,6,7,8-tetrahydrofolate + glycine + H2O = (6S)-5,6,7,8-tetrahydrofolate + L-serine [RHEA:15481]

Pathway: glycine biosynthesis (amino-acid biosynthesis) in Phytohabitans suffuscus.
